Pathway: Bacterial secretion system - Leptospira gorisiae
KEGG pathway lgor03070
Organism: Leptospira gorisiae (Prokaryotes > Bacteria > Spirochaetota > Leptospira)
The steps and any description are KEGG's general ones. This genome's genes are matched to them by orthology.
Only part of this genome's gene assignments is listed here.
Class: Environmental Information Processing > Membrane transport

[Genes]
  gspD (AB3N59_09630): general secretion pathway protein D [K02453]
  gspE (AB3N59_09635): general secretion pathway protein E [K02454; EC 7.4.2.8]
  gspG (AB3N59_09645): general secretion pathway protein G [K02456]
  pilM (AB3N59_09670): general secretion pathway protein L [K02461]
  secA (AB3N59_08165): preprotein translocase subunit SecA [K03070; EC 7.4.2.8]
  secE (AB3N59_03370): preprotein translocase subunit SecE [K03073]
  secF (AB3N59_06660): preprotein translocase subunit SecF [K03074]
  secG (AB3N59_07575): preprotein translocase subunit SecG [K03075]
  secY (AB3N59_03550): preprotein translocase subunit SecY [K03076]
  tatC (AB3N59_08050): sec-independent protein translocase protein TatC [K03118]
  yajC (AB3N59_06645): preprotein translocase subunit YajC [K03210]
  yidC (AB3N59_00770): YidC/Oxa1 family membrane protein insertase [K03217]
